Organism: Micromonospora matsumotoense. Proteins placed by automatic annotation (unreviewed entries).

Sub-pathway: L-valine from pyruvate
Step 1 of 4: acetolactate synthase (EC 2.2.1.6). Genes: GA0070216_106101 (A0A1C4YD82), GA0070216_106100 (A0A1C4YDB7)
  2 pyruvate + H(+) = (2S)-2-acetolactate + CO2 [RHEA:25249]
Step 2 of 4: ketol-acid reductoisomerase (NADP(+)) (EC 1.1.1.86); ketol-acid reductoisomerase [NAD(P)(+)] (EC 1.1.1.383). Genes: ilvC (GA0070216_106102, A0A1C4YCZ3)
  (2R)-2,3-dihydroxy-3-methylbutanoate + NADP(+) = (2S)-2-acetolactate + NADPH + H(+) [RHEA:22068]
  (2R,3R)-2,3-dihydroxy-3-methylpentanoate + NADP(+) = (S)-2-ethyl-2-hydroxy-3-oxobutanoate + NADPH + H(+) [RHEA:13493]
Step 3 of 4: dihydroxy-acid dehydratase (EC 4.2.1.9). Genes: ilvD (GA0070216_10698, A0A1C4YD17)
  (2R)-2,3-dihydroxy-3-methylbutanoate = 3-methyl-2-oxobutanoate + H2O [RHEA:24809]
  (2R,3R)-2,3-dihydroxy-3-methylpentanoate = (S)-3-methyl-2-oxopentanoate + H2O [RHEA:27694]
Step 4 of 4: branched-chain-amino-acid transaminase (EC 2.6.1.42). Genes: GA0070216_106107 (A0A1C4YD99)
  L-isoleucine + 2-oxoglutarate = (S)-3-methyl-2-oxopentanoate + L-glutamate [RHEA:24801]
  L-leucine + 2-oxoglutarate = 4-methyl-2-oxopentanoate + L-glutamate [RHEA:18321]
  L-valine + 2-oxoglutarate = 3-methyl-2-oxobutanoate + L-glutamate [RHEA:24813]
Step 4 of 4: branched-chain-amino-acid transaminase (EC 2.6.1.42). Genes: GA0070216_104156 (A0A1C4X5P2)
  L-valine + 2-oxoglutarate = 3-methyl-2-oxobutanoate + L-glutamate [RHEA:24813]
  L-leucine + 2-oxoglutarate = 4-methyl-2-oxopentanoate + L-glutamate [RHEA:18321]
  L-isoleucine + 2-oxoglutarate = (S)-3-methyl-2-oxopentanoate + L-glutamate [RHEA:24801]

Pathway: L-valine biosynthesis (amino-acid biosynthesis) in Micromonospora matsumotoense.
